Organism: Punica granatum
Source: MapMan bin assignment (PLAZA 5.0)

Plastidial SUF system (17):
PGR004G0821, PGR042G0448, PGR042G1667, PGR042G1735, PGR042G3227, PGR044G0478, PGR044G0659, PGR044G1571, PGR044G1593, PGR044G2135, PGR083G0503, PGR083G1211, PGR102G2432, PGR119G0757, PGR119G1886, PGR119G2243, PGR119G2472

Mitochondrial ISC system (19):
PGR083G2704 PGR142G2157 PGR042G2710 PGR102G2767 PGR142G2655 PGR031G2014 PGR042G2214 PGR102G0658 PGR083G1512 PGR083G1373 PGR044G1450 PGR142G0161 PGR031G2216 PGR031G3484 PGR102G3090 PGR004G2229 PGR142G0450 PGR083G2449 PGR004G2365

Cytosolic CIA system (8):
PGR142G0725, PGR031G3026, PGR142G3649, PGR042G0664, PGR042G0762, PGR102G3176, PGR004G2886, PGR119G1249

Plastid-to-cytosol transfer (1):
PGR142G2119

MapMan bin: Coenzyme metabolism > iron-sulfur cluster assembly machinery
Identifier: 7.11
Parent bin: Coenzyme metabolism
Child terms with annotated genes: Coenzyme metabolism > iron-sulfur cluster assembly machinery > plastidial SUF system (17); Coenzyme metabolism > iron-sulfur cluster assembly machinery > mitochondrial ISC system (19); Coenzyme metabolism > iron-sulfur cluster assembly machinery > cytosolic CIA system (8); Coenzyme metabolism > iron-sulfur cluster assembly machinery > plastid-to-cytosol iron-sulfur cluster transfer (1)
